ecModel (Yeast-Species-GEMs, ec_Komagataella_pastoris_GEM): Folate biosynthesis
Organism: Komagataella pastoris (genes given as their S. cerevisiae orthologs)
9 reactions and 5 genes.

1. alkaline phosphatase (dihydroneopterin) (No1)
   7,8-dihydroneopterin 3'-triphosphate + 3 H2O + 3.5162e-11 prot_P11491 → 7,8-dihydroneopterin + 2 H+ + 3 phosphate  (cytoplasm)
   Genes: PHO8

2. dihydroneopterin aldolase (No1)
   7,8-dihydroneopterin [mitochondrion] + 0.0033875 prot_P53848 [cytoplasm] → 2-amino-6-(hydroxymethyl)-7,8-dihydropteridin-4-ol [mitochondrion] + glycolaldehyde [mitochondrion]
   Genes: FOL1

3. 2-amino-4-hydroxy-6-hydroxymethyldihydropteridine diphosphokinase (No1)
   2-amino-6-(hydroxymethyl)-7,8-dihydropteridin-4-ol [mitochondrion] + ATP [mitochondrion] + 0.001634 prot_P53848 [cytoplasm] → (2-amino-4-hydroxy-7,8-dihydropteridin-6-yl)methyl trihydrogen diphosphate [mitochondrion] + AMP [mitochondrion] + H+ [mitochondrion]
   Genes: FOL1

4. dihydropteroate synthase (No1)
   (2-amino-4-hydroxy-7,8-dihydropteridin-6-yl)methyl trihydrogen diphosphate [mitochondrion] + 4-aminobenzoate [mitochondrion] + 0.0025484 prot_P53848 [cytoplasm] → 7,8-dihydropteroate [mitochondrion] + diphosphate [mitochondrion]
   Genes: FOL1

5. dihydropteroate synthase (No1)
   2-amino-6-(hydroxymethyl)-7,8-dihydropteridin-4-ol [mitochondrion] + 4-aminobenzoate [mitochondrion] + 0.0025484 prot_P53848 [cytoplasm] → 7,8-dihydropteroate [mitochondrion] + H2O [mitochondrion]
   Genes: FOL1

6. GTP cyclohydrolase II (No1)
   GTP + 3 H2O + 6.43e-07 prot_P38066 → 2,5-diamino-4-hydroxy-6-(5-phosphoribosylamino)pyrimidine + diphosphate + formate + 2 H+  (cytoplasm)
   Genes: RIB1

7. dihydrofolate synthase (No1)
   7,8-dihydropteroate + ATP + L-glutamate + 0.022878 prot_Q12676 → ADP + dihydrofolic acid + H+ + phosphate  (cytoplasm)
   Genes: FOL3

8. tetrahydrofolate:L-glutamate gamma-ligase (ADP-forming) (No1)
   ATP + L-glutamate + THF + 0.00013889 prot_Q08645 → 5,6,7,8-tetrahydrofolyl-L-glutamic acid + ADP + H+ + phosphate  (cytoplasm)
   Genes: MET7

9. tetrahydrofolate:L-glutamate gamma-ligase (ADP-forming) (reversible) (No1)
   5,6,7,8-tetrahydrofolyl-L-glutamic acid + ADP + H+ + phosphate + 0.00013889 prot_Q08645 → ATP + L-glutamate + THF  (cytoplasm)
   Genes: MET7

Genes: FOL1, PHO8, FOL3, RIB1, MET7